[NiFe] hydrogenase maturation in Dethiobacter alkaliphilus AHT 1

Class: Protein modification. Proteins placed by automatic annotation (unreviewed entries).

Member. Genes: DealDRAFT_0841 (C0GED2)
  C-terminal L-cysteinyl-[HypE protein] + carbamoyl phosphate + ATP + H2O = C-terminal S-carboxamide-L-cysteinyl-[HypE protein] + AMP + phosphate + diphosphate + H(+) [RHEA:55636]
